One subsystem of EMBL GEMs Melaminivora alkalimesophila CY1, a genome-scale metabolic model of Melaminivora alkalimesophila CY1: 3 reactions and 5 genes.
The model file names no subsystems; reactions are grouped by the subsystem or pathway that their identifiers have in BiGG, VMH, KEGG or MetaCyc, so a group may be only a fragment of its pathway.

1. Fatty acid  CoA ligase  hexadecanoate, EC 6.2.1.3
   ATP + CoA + Hexadecanoate (n-C16:0) -> AMP + Palmitoyl-CoA (n-C16:0CoA) + Diphosphate  (cytosol)
   Genes: WP_019374539.1 or WP_019374688.1 or WP_019374814.1 or WP_019375366.1 or WP_081501213.1

2. Fatty acid  CoA ligase  hexadecenoate
   ATP + CoA + Hexadecenoate (n-C16:1) -> AMP + Hexadecenoyl-CoA (n-C16:1CoA) + Diphosphate  (cytosol)
   Genes: WP_019374539.1 or WP_019374688.1

3. Fatty acid  CoA ligase  octadecenoate
   ATP + CoA + Octadecenoate (n-C18:1) -> AMP + Octadecenoyl-CoA (n-C18:1CoA) + Diphosphate  (cytosol)
   Genes: WP_019374539.1 or WP_019374688.1

Genes: WP_019374539.1, WP_019374688.1, WP_019374814.1, WP_019375366.1, WP_081501213.1

Subsystem: Fatty acid activation